# Acarbose and validamycin biosynthesis - Tessaracoccus flavescens
KEGG pathway tfa00525
Organism: Tessaracoccus flavescens (Prokaryotes > Bacteria > Actinomycetota > Tessaracoccus)
Derived from the reference map by orthology, which does not show that the pathway is active here.
Class: Metabolism > Biosynthesis of other secondary metabolites

[Reactions]
  D-Glucose 1-phosphate => dTDP-glucose. dTTP + D-Glucose 1-phosphate <=> Diphosphate + dTDP-glucose (R02328, EC 2.7.7.24). Catalysed by glucose-1-phosphate thymidylyltransferase: BW733_03720.
  dTDP-glucose => dTDP-4-oxo-6-deoxy-D-glucose. dTDP-glucose <=> dTDP-4-oxo-6-deoxy-D-glucose + H2O (R06513, EC 4.2.1.46). Catalysed by dTDP-glucose 4,6-dehydratase: BW733_05445.
